Organism: Selaginella moellendorffii
Source: MapMan bin assignment (PLAZA 5.0)

Genes assigned to this bin (1):
- SMO358G0410

MapMan bin: Photosynthesis > photophosphorylation > photosystem I > PS-I complex > component PsaK
Identifier: 1.1.4.2.11
Parent bin: Photosynthesis > photophosphorylation > photosystem I > PS-I complex
